Organism: Aotus nancymaae. Proteins placed by automatic annotation (unreviewed entries).

Sub-pathway: L-kynurenine from L-tryptophan
Step 1 of 2: tryptophan 2,3-dioxygenase (EC 1.13.11.11). Genes: TDO2 (A0A2K5CM56)
  L-tryptophan + O2 = N-formyl-L-kynurenine [RHEA:24536]
Step 2 of 2: arylformamidase (EC 3.5.1.9). Genes: AFMID (A0A2K5FA16)
  N-formyl-L-kynurenine + H2O = L-kynurenine + formate + H(+) [RHEA:13009]

Pathway: L-tryptophan degradation via kynurenine pathway (amino-acid degradation) in Aotus nancymaae.
